AGORA2 Clostridium beijerinckii G117: Purine synthesis
Organism: Clostridium beijerinckii G117
11 reactions and 10 genes.

- N6-(1,2-Dicarboxyethyl)-AMP <-> AMP + Fumarate in the cytosol. adenylsuccinate lyase (EC 4.3.2.2), encoded by (A599_RS0111970 or WP_017210723.1) or (WP_017210723.1 or A599_RS0111970).
- (S)-2-[5-Amino-1-(5-phospho-D-ribosyl)imidazole-4-carboxamido]succinate <-> 5-Amino-1-(5-Phospho-D-ribosyl)imidazole-4-carboxamide + Fumarate in the cytosol. adenylosuccinate lyase (EC 4.3.2.2), encoded by (A599_RS0111970 or WP_017210723.1) or (WP_017210723.1 or A599_RS0111970).
- 10-Formyltetrahydrofolate + 5-Amino-1-(5-Phospho-D-ribosyl)imidazole-4-carboxamide <-> 5-Formamido-1-(5-phospho-D-ribosyl)imidazole-4-carboxamide + 5,6,7,8-Tetrahydrofolate in the cytosol. Phosphoribosylaminoimidazolecarboxamide Formyltransferase (EC 2.1.2.3), encoded by 1200349.3.701_12.peg.
- H2O + IMP <-> 5-Formamido-1-(5-phospho-D-ribosyl)imidazole-4-carboxamide in the cytosol. IMP Cyclohydrolase (EC 2.1.2.3, 3.5.4.10), encoded by 1200349.3.701_12.peg.
- L-glutamine + H2O + 5-Phospho-alpha-D-ribose 1-diphosphate -> L-glutamate + Diphosphate + 5-Phospho-beta-D-ribosylamine in the cytosol. Glutamine Phosphoribosyldiphosphate Amidotransferase (EC 2.4.2.14), encoded by 1200349.3.704.peg.
- ATP + Glycine + 5-Phospho-beta-D-ribosylamine -> ADP + N1-(5-Phospho-D-ribosyl)glycinamide + H+ + phosphate in the cytosol. phosphoribosylglycinamide synthetase (EC 6.3.4.13), encoded by 1200349.3.700.peg.
- 10-Formyltetrahydrofolate + N1-(5-Phospho-D-ribosyl)glycinamide -> N2-Formyl-N1-(5-phospho-D-ribosyl)glycinamide + H+ + 5,6,7,8-Tetrahydrofolate in the cytosol. phosphoribosylglycinamide formyltransferase, irreversible (EC 2.1.2.2), encoded by 1200349.3.702_3.peg.
- ATP + N2-Formyl-N1-(5-phospho-D-ribosyl)glycinamide + L-glutamine + H2O -> ADP + 2-(Formamido)-N1-(5-phospho-D-ribosyl)acetamidine + L-glutamate + H+ + phosphate in the cytosol. Phosphoribosylformylglycinamidine Synthase (EC 6.3.5.3), encoded by 1200349.3.707_5_6.peg or 1200349.3.707_5_6.peg.
- ATP + 2-(Formamido)-N1-(5-phospho-D-ribosyl)acetamidine -> ADP + 5-amino-1-(5-phospho-D-ribosyl)imidazole + 2 H+ + phosphate in the cytosol. phosphoribosylaminoimidazole synthase (EC 6.3.3.1), encoded by 1200349.3.703_8.peg.
- 5-amino-1-(5-phospho-D-ribosyl)imidazole + ATP + Bicarbonate -> 5-amino-1-(5-phospho-D-ribosyl)imidazole-4-carboxylate + ADP + H+ + phosphate in the cytosol. Phosphoribosylaminoimidazole carboxylase (EC 4.1.1.21), encoded by 1200349.3.706_22.peg.
- 5-amino-1-(5-phospho-D-ribosyl)imidazole-4-carboxylate + L-aspartate + ATP -> (S)-2-[5-Amino-1-(5-phospho-D-ribosyl)imidazole-4-carboxamido]succinate + ADP + H+ + phosphate in the cytosol. phosphoribosylaminoimidazolesuccinocarboxamide synthase (EC 6.3.2.6), encoded by 1200349.3.705_10.peg.